Minicystis-rosea (paromita98/RECONSTRUCTION-OF-GENOME-SCALE-METABOLIC-MODEL): CARBOX-HYDROX-BUT-CYC
Organism: Minicystis rosea
58 reactions and 23 genes.

- NAD + L-Malate ⇌ H+ + NADH + Oxaloacetate in the cytosol. (S)-malate:NAD+ oxidoreductase (EC 1.1.1.37), encoded by NZ_CP016211_1_13139502_13138576.
- L-Malate ⇌ H2O + Fumarate in the cytosol. (S)-malate hydro-lyase (fumarate-forming) (EC 4.2.1.2), encoded by NZ_CP016211_1_11113102_11111726 or NZ_CP016211_1_14365891_14364290 or NZ_CP016211_1_1559109_1557739.
- Fumarate + Menaquinol 8 → Succinate + Menaquinone 8 in the cytosol. fumarate reductase (EC 1.3.5.1), encoded by NZ_CP016211_1_10595290_10594667 or NZ_CP016211_1_7375714_7374044.
- ATP + CoA + Succinate ⇌ ADP + Phosphate + Succinyl-CoA in the cytosol. Succinate:CoA ligase (ADP-forming) (EC 6.2.1.5), encoded by NZ_CP016211_1_10064268_10063198.
- Fumarate [cytosol] + mql7 [extracellular space] ⇌ Succinate [cytosol] + Menaquinone 7 [extracellular space]. succinate dehydrogenase (menaquinol 7:0 proton) (EC 1.3.5.1), encoded by NZ_CP016211_1_10595290_10594667 or NZ_CP016211_1_7375714_7374044.
- Fumarate + 2-Demethylmenaquinol 8 → Succinate + 2-Demethylmenaquinone 8 in the cytosol. fumarate reductase (EC 1.3.5.1), encoded by NZ_CP016211_1_10595290_10594667 or NZ_CP016211_1_7375714_7374044.
- Fumarate + Menaquinol6 → Succinate + Menaquinone6 in the cytosol. fumarate reductase (EC 1.3.5.1, 1.3.5.4), encoded by NZ_CP016211_1_7375714_7374044.
- Fumarate [cytosol] + methymenaquinol 7 [extracellular space] → Succinate [cytosol] + methylmenaquinone 7 [extracellular space]. succinate dehydrogenase (methylmenaquinol 7: 0proton) (EC 1.3.5.1), encoded by NZ_CP016211_1_10595290_10594667 or NZ_CP016211_1_7375714_7374044.
- NAD + (S)-3-Hydroxybutyryl-CoA ⇌ H+ + NADH + Acetoacetyl-CoA in the cytosol. (S)-3-Hydroxybutanoyl-CoA:NAD+ oxidoreductase (EC 1.1.1.35), encoded by NZ_CP016211_1_11580693_11578555 or NZ_CP016211_1_3588381_3586222.
- 2 Acetyl-CoA ⇌ CoA + Acetoacetyl-CoA in the cytosol. Acetyl-CoA:acetyl-CoA C-acetyltransferase (EC 2.3.1.16, 2.3.1.9), encoded by NZ_CP016211_1_11582027_11580825 or NZ_CP016211_1_11746248_11747453 or NZ_CP016211_1_11976313_11975165 or NZ_CP016211_1_12117659_12118888 or NZ_CP016211_1_13986125_13987357 or NZ_CP016211_1_3589610_3588408 or NZ_CP016211_1_3790429_3789248.
- H+ + ATP + CoA + Itaconate ⇌ ADP + Phosphate + Itaconyl-CoA in the cytosol. Itaconate:CoA ligase (ADP-forming) (EC 6.2.1.5), encoded by NZ_CP016211_1_10064268_10063198.
- 3-Hydroxypropanoyl-CoA ⇌ H2O + Acrylyl-CoA in the cytosol. 3-Hydroxypropionyl-CoA hydro-lyase (EC 4.2.1.17), encoded by NZ_CP016211_1_11580693_11578555 or NZ_CP016211_1_3588339_3586228.
- 3-Hydroxyisovaleryl-CoA ⇌ H+ + H2O + Dimethylacryloyl-CoA in the cytosol. 3-Hydroxyisopentyl-CoA hydro-lyase (EC 4.2.1.17), encoded by NZ_CP016211_1_11580693_11578555 or NZ_CP016211_1_3588339_3586228.
- (S)-3-Hydroxydodecanoyl-CoA ⇌ H2O + (2E)-Dodecenoyl-CoA in the cytosol. (S)-3-Hydroxydodecanoyl-CoA hydro-lyase (EC 4.2.1.74), encoded by NZ_CP016211_1_11580693_11578555 or NZ_CP016211_1_3588339_3586228.
- 2-methyl-3-hydroxy-butyryl-CoA ⇌ H2O + Tiglyl-CoA in the cytosol. (2S,3S)-3-Hydroxy-2-methylbutanoyl-CoA hydro-liase (EC 4.2.1.17), encoded by NZ_CP016211_1_11580693_11578555 or NZ_CP016211_1_3588339_3586228.
- H+ + H2O + Tiglyl-CoA ⇌ 3-Hydroxy-2-methyl-butyryl-CoA in the cytosol. Enoyl-CoA-hydratase-1 (EC 4.2.1.17), encoded by NZ_CP016211_1_11580693_11578555 or NZ_CP016211_1_3588339_3586228.
- H2O + Methacrylyl-CoA ⇌ (S)-3-Hydroxyisobutyryl-CoA in the cytosol. (S)-3-Hydroxyisobutyryl-CoA hydro-lyase (EC 4.2.1.17), encoded by NZ_CP016211_1_11580693_11578555 or NZ_CP016211_1_3588339_3586228.
- NAD + (S)-3-Hydroxyhexadecanoyl-CoA ⇌ H+ + NADH + 3-Oxopalmitoyl-CoA in the cytosol. (S)-3-Hydroxyhexadecanoyl-CoA:NAD+ oxidoreductase (EC 1.1.1.35), encoded by NZ_CP016211_1_11580693_11578555 or NZ_CP016211_1_3588381_3586222.
- (S)-3-Hydroxyhexadecanoyl-CoA ⇌ H2O + (2E)-Hexadecenoyl-CoA in the cytosol. (S)-3-Hydroxyhexadecanoyl-CoA hydro-lyase (EC 4.2.1.74), encoded by NZ_CP016211_1_11580693_11578555 or NZ_CP016211_1_3588339_3586228.
- NAD + (S)-3-Hydroxydodecanoyl-CoA ⇌ H+ + NADH + 3-Oxododecanoyl-CoA in the cytosol. (S)-3-Hydroxydodecanoyl-CoA:NAD+ oxidoreductase (EC 1.1.1.35), encoded by NZ_CP016211_1_11580693_11578555 or NZ_CP016211_1_3588381_3586222.
- NAD + (S)-Hydroxydecanoyl-CoA ⇌ H+ + NADH + 3-Oxodecanoyl-CoA in the cytosol. (S)-Hydroxydecanoyl-CoA:NAD+ oxidoreductase (EC 1.1.1.35), encoded by NZ_CP016211_1_11580693_11578555 or NZ_CP016211_1_3588381_3586222.
- (S)-Hydroxydecanoyl-CoA ⇌ H2O + (2E)-Decenoyl-CoA in the cytosol. (S)-Hydroxydecanoyl-CoA hydro-lyase (EC 4.2.1.74), encoded by NZ_CP016211_1_11580693_11578555 or NZ_CP016211_1_3588339_3586228.
- NAD + (S)-Hydroxyoctanoyl-CoA ⇌ H+ + NADH + 3-Oxooctanoyl-CoA in the cytosol. (S)-Hydroxyoctanoyl-CoA:NAD+ oxidoreductase (EC 1.1.1.35), encoded by NZ_CP016211_1_11580693_11578555 or NZ_CP016211_1_3588381_3586222.
- (S)-Hydroxyoctanoyl-CoA ⇌ H2O + (2E)-Octenoyl-CoA in the cytosol. (S)-Hydroxyoctanoyl-CoA hydro-lyase (EC 4.2.1.74), encoded by NZ_CP016211_1_11580693_11578555 or NZ_CP016211_1_3588339_3586228.
- NAD + (S)-Hydroxyhexanoyl-CoA ⇌ H+ + NADH + 3-Oxohexanoyl-CoA in the cytosol. (S)-Hydroxyhexanoyl-CoA:NAD+ oxidoreductase (EC 1.1.1.35), encoded by NZ_CP016211_1_11580693_11578555 or NZ_CP016211_1_3588381_3586222.
- Acetyl-CoA + Butyryl-CoA ⇌ CoA + 3-Oxohexanoyl-CoA in the cytosol. butanoyl-CoA:acetyl-CoA C-butanoyltransferase (EC 2.3.1.16, 2.3.1.9), encoded by NZ_CP016211_1_11582027_11580759 or NZ_CP016211_1_11746263_11747450.
- (S)-Hydroxyhexanoyl-CoA ⇌ H2O + (2E)-Hexenoyl-CoA in the cytosol. (S)-Hydroxyhexanoyl-CoA hydro-lyase (EC 4.2.1.74), encoded by NZ_CP016211_1_11580693_11578555 or NZ_CP016211_1_3588339_3586228.
- NAD + 3alpha,7alpha,24-Trihydroxy-5beta-cholestanoyl-CoA ⇌ H+ + NADH + 3alpha,7alpha-Dihydroxy-5beta-24-oxocholestanoyl-CoA in the cytosol. 3alpha,7alpha,24-trihydroxy-5beta-cholestanoyl-CoA:NAD+ oxidoreductase (EC 1.1.1.35), encoded by NZ_CP016211_1_11580693_11578555 or NZ_CP016211_1_3588381_3586222.
- NAD + 3alpha,7alpha,12alpha,24-Tetrahydroxy-5beta-cholestanoyl-CoA ⇌ H+ + NADH + 3alpha,7alpha,12alpha-Trihydroxy-5beta-24-oxocholestanoyl-CoA in the cytosol. 3alpha,7alpha,12alpha,24-tetrahydroxy-5beta-cholestanoyl-CoA:NAD+ oxidoreductase (EC 1.1.1.35), encoded by NZ_CP016211_1_11580693_11578555 or NZ_CP016211_1_3588381_3586222.
- NAD + (24R,25R)-3alpha,7alpha,12alpha,24-Tetrahydroxy-5beta-cholestan-26- oyl-CoA ⇌ H+ + NADH + 3alpha,7alpha,12alpha-Trihydroxy-5beta-24-oxocholestanoyl-CoA in the cytosol. 3alpha,7alpha,12alpha,24-tetrahydroxy-5beta-cholestanoyl-CoA:NAD+ oxidoreductase (EC 1.1.1.35), encoded by NZ_CP016211_1_11580693_11578555 or NZ_CP016211_1_3588381_3586222.
- NAD + (Hydroxymethylphenyl)succinyl-CoA ⇌ H+ + NADH + Benzoylsuccinyl-CoA in the cytosol. (3S)-3-Hydroxyacyl-CoA:NAD+ oxidoreductase (EC 1.1.1.35), encoded by NZ_CP016211_1_11580693_11578555 or NZ_CP016211_1_3588381_3586222.
- H2O + cis-2-Methyl-5-isopropylhexa-2,5-dienoyl-CoA ⇌ 3-Hydroxy-2,6-dimethyl-5-methylene-heptanoyl-CoA in the cytosol. cis-2-Methyl-5-isopropylhexa-2,5-dienoyl-CoA hydro-lyase (EC 4.2.1.17), encoded by NZ_CP016211_1_11580693_11578555 or NZ_CP016211_1_3588339_3586228.
- H2O + trans-2-Methyl-5-isopropylhexa-2,5-dienoyl-CoA ⇌ 3-Hydroxy-2,6-dimethyl-5-methylene-heptanoyl-CoA in the cytosol. trans-2-Methyl-5-isopropylhexa-2,5-dienoyl-CoA hydro-lyase (EC 4.2.1.17), encoded by NZ_CP016211_1_11580693_11578555 or NZ_CP016211_1_3588339_3586228.
- H+ + NADH + 3-Oxoadipyl-CoA → NAD + (3S)-3-Hydroxyadipyl-CoA in the cytosol. (S)-3-hydroxyacyl-CoA:NAD+ oxidoreductase (EC 1.1.1.35), encoded by NZ_CP016211_1_11580693_11578555 or NZ_CP016211_1_3588381_3586222.
- H2O + 5-Carboxy-2-pentenoyl-CoA ⇌ H+ + (3S)-3-Hydroxyadipyl-CoA in the cytosol. (3S)-3-hydroxyacyl-CoA hydro-lyase (EC 4.2.1.17), encoded by NZ_CP016211_1_11580693_11578555 or NZ_CP016211_1_3588339_3586228.
- NAD + (S)-3-Hydroxyacyl-CoA ⇌ H+ + NADH + 3-Oxoacyl-CoA in the cytosol. (3S)-3-Hydroxyacyl-CoA:NAD+ oxidoreductase (EC 1.1.1.35), encoded by NZ_CP016211_1_11580693_11578555 or NZ_CP016211_1_3588381_3586222.
- (S)-3-Hydroxyacyl-CoA ⇌ H2O + trans-2-Enoyl-CoA in the cytosol. (3S)-3-Hydroxyacyl-CoA hydro-lyase (EC 4.2.1.74), encoded by NZ_CP016211_1_11580693_11578555 or NZ_CP016211_1_3588339_3586228.
- (R)-3-Hydroxyacyl-CoA ⇌ H2O + cis-2,3-Dehydroacyl-CoA in the cytosol. (3R)-3-Hydroxyacyl-CoA hydro-lyase (EC 4.2.1.17), encoded by NZ_CP016211_1_11580693_11578555 or NZ_CP016211_1_3588339_3586228.
- H+ + NADH + 3-Oxotetradecanoyl-CoA → NAD + (S)-3-Hydroxytetradecanoyl-CoA in the cytosol. (S)-3-Hydroxytetradecanoyl-CoA:NAD+ oxidoreductase (EC 1.1.1.35), encoded by NZ_CP016211_1_11580693_11578555 or NZ_CP016211_1_3588381_3586222.
- (S)-3-Hydroxytetradecanoyl-CoA ⇌ H2O + (2E)-Tetradecenoyl-CoA in the cytosol. (S)-3-Hydroxytetradecanoyl-CoA hydro-lyase (EC 4.2.1.74), encoded by NZ_CP016211_1_11580693_11578555 or NZ_CP016211_1_3588339_3586228.
- 3-Hydroxy-OPC8-CoA ⇌ H2O + trans-2-Enoyl-OPC8-CoA in the cytosol. rxn07679 (EC 4.2.1.74), encoded by NZ_CP016211_1_11580693_11578555 or NZ_CP016211_1_3588339_3586228.
- NAD + 3-Hydroxy-OPC8-CoA ⇌ H+ + NADH + 3-Oxo-OPC8-CoA in the cytosol. rxn07680 (EC 1.1.1.35), encoded by NZ_CP016211_1_11580693_11578555 or NZ_CP016211_1_3588381_3586222.
- 3-Hydroxy-OPC6-CoA ⇌ H2O + trans-2-Enoyl-OPC6-CoA in the cytosol. rxn07683 (EC 4.2.1.74), encoded by NZ_CP016211_1_11580693_11578555 or NZ_CP016211_1_3588339_3586228.
- NAD + 3-Hydroxy-OPC6-CoA ⇌ H+ + NADH + 3-Oxo-OPC6-CoA in the cytosol. rxn07684 (EC 1.1.1.35), encoded by NZ_CP016211_1_11580693_11578555 or NZ_CP016211_1_3588381_3586222.
- 3-Hydroxy-OPC4-CoA ⇌ H2O + trans-2-Enoyl-OPC4-CoA in the cytosol. rxn07687 (EC 4.2.1.74), encoded by NZ_CP016211_1_11580693_11578555 or NZ_CP016211_1_3588339_3586228.
- NAD + 3-Hydroxy-OPC4-CoA ⇌ H+ + NADH + 3-Oxo-OPC4-CoA in the cytosol. rxn07688 (EC 1.1.1.35), encoded by NZ_CP016211_1_11580693_11578555 or NZ_CP016211_1_3588381_3586222.
- H2O + (2E)-5-Methylhexa-2,4-dienoyl-CoA ⇌ 3-Hydroxy-5-methylhex-4-enoyl-CoA in the cytosol. 3-hydroxy-5-methylhex-4-enoyl-CoA hydro-lyase (EC 4.2.1.17), encoded by NZ_CP016211_1_11580693_11578555 or NZ_CP016211_1_3588339_3586228.
- NAD + 3-Hydroxy-5-methylhex-4-enoyl-CoA ⇌ H+ + NADH + 5-Methyl-3-oxo-4-hexenoyl-CoA in the cytosol. 3-hydroxy-5-methylhex-4-enoyl-CoA:NAD+ oxidoreductase (EC 1.1.1.35), encoded by NZ_CP016211_1_11580693_11578555 or NZ_CP016211_1_3588381_3586222.
- (S)-3-Hydroxyoctadecanoyl-CoA ⇌ H2O + (2E)-Octadecenoyl-CoA in the cytosol. 3-hydroxyacyl-CoA dehydratase (3-hydroxyoctadecanoyl-CoA) (EC 4.2.1.17), encoded by NZ_CP016211_1_11580693_11578555 or NZ_CP016211_1_3588339_3586228.
- NAD + (S)-3-Hydroxyoctadecanoyl-CoA → H+ + NADH + 3-Oxostearoyl-CoA in the cytosol. 3-hydroxyacyl-CoA dehydrogenase (3-oxooctadecanoyl-CoA) (EC 1.1.1.35), encoded by NZ_CP016211_1_11580693_11578555 or NZ_CP016211_1_3588381_3586222.
- H+ + H2O + Methacrylyl-CoA ⇌ 3-Hydroxyisobutyryl-CoA in the cytosol. Enoyl-CoA hydratase (EC 4.2.1.17), encoded by NZ_CP016211_1_11580693_11578555 or NZ_CP016211_1_3588339_3586228.
- NAD + (2R)-3-hydroxy-2-methylpropanoate ⇌ H+ + NADH + (2S)-2-methyl-3-oxopropanoate in the cytosol. 3-Hydroxy-2-methylpropanoate:NAD+ oxidoreductase (EC 1.1.1.35), encoded by NZ_CP016211_1_11580693_11578555 or NZ_CP016211_1_3588381_3586222.
- ATP + CoA + 4-Hydroxybutanoate → H+ + AMP + PPi + 4-Hydroxybutyryl-CoA in the cytosol. 4-hydroxybutyrate:CoA ligase (AMP-forming) (EC 6.2.1.40), encoded by NZ_CP016211_1_13303977_13305518 or NZ_CP016211_1_8438882_8440471 or NZ_CP016211_1_9373393_9375018.
- Pyruvate + H2O + ATP → 3 H+ + Phosphate + AMP + Phosphoenolpyruvate in the cytosol. ATP:pyruvate,water phosphotransferase (EC 2.7.9.2), no gene assigned.
- CO2 + H2O + Phosphoenolpyruvate → H+ + Phosphate + Oxaloacetate in the cytosol. phosphate:oxaloacetate carboxy-lyase (adding phosphate;phosphoenolpyruvate-forming) (EC 4.1.1.31), encoded by NZ_CP016211_1_6325109_6322344.
- CO2 + H+ + Acetyl-CoA + 2 Reducedferredoxin ⇌ Pyruvate + CoA + 2 Oxidizedferredoxin in the cytosol. pyruvate ferredoxin oxidoreductase (EC 1.2.7.1, 1.2.7.2), no gene assigned.
- Pyruvate + 2 H+ + CoA + FMN → CO2 + Acetyl-CoA + FMNH2 in the cytosol. PDH2 (EC 1.2.7.1, 1.2.7.2), no gene assigned.
- CoA + 2-Oxobutyrate + 2 Oxidizedferredoxin → CO2 + H+ + Propionyl-CoA + 2 Reducedferredoxin in the cytosol. 2-oxobutanoate:ferredoxin 2-oxidoreductase (CoA-propionylating) (EC 1.2.7.1, 1.2.7.2), no gene assigned.